Organism: Fonsecaea erecta. Proteins placed by automatic annotation (unreviewed entries).

Sub-pathway: biuret from cyanurate
Step 1 of 1: cyanuric acid amidohydrolase (EC 3.5.2.15). Genes: AYL99_09276 (A0A178Z8J6)
  cyanurate + H2O = 1-carboxybiuret + H(+) [RHEA:70363]

Pathway: atrazine degradation (xenobiotic degradation) in Fonsecaea erecta.
